One subsystem of Gut microbiome atlas model msp_1727, a genome-scale metabolic model of unclassified Alistipes (metagenomic species pangenome msp_1727): 4 reactions.
The model file names no subsystems; reactions are grouped by the subsystem or pathway that their identifiers have in BiGG, VMH, KEGG or MetaCyc, so a group may be only a fragment of its pathway.

- 5-Dehydro-4-deoxy-D-glucarate <=> Pyruvate + Tartronate semialdehyde in the cytosol. 5-Dehydro-4-deoxy-D-glucarate tartronate-semialdehyde-lyase (EC 4.1.2.20), no gene assigned.
- Pyruvate + Tartronate semialdehyde <=> 2-Dehydro-3-deoxy-D-glucarate in the cytosol. rxn02346 (EC 4.1.2.20), no gene assigned.
- 2 H2O + NAD + Glucurone => NADH + 3 H+ + D-Glucarate in the cytosol. D-Glucuronolactone:NAD+ oxidoreductase (EC 1.2.1.3), no gene assigned.
- H2O + L-Galactose 1-phosphate => Phosphate + H+ + L-Galactose in the cytosol. rxn07489 (EC 3.1.3.-), no gene assigned.

Subsystem: Ascorbate and aldarate metabolism